Cagra.0834s0027 targets
Capsella grandiflora, PlantRegMap

Method: promoter scan with the factor's binding motif, no further support

Genes with the motif in their promoter (505):
Cagra.0003s0004, Cagra.0004s0024, Cagra.0026s0019, Cagra.0050s0053, Cagra.0050s0068, Cagra.0050s0121, Cagra.0056s0026, Cagra.0061s0001, Cagra.0076s0002, Cagra.0084s0022, Cagra.0086s0058, Cagra.0094s0001, Cagra.0094s0020, Cagra.0094s0027, Cagra.0094s0028, Cagra.0094s0029, Cagra.0096s0006, Cagra.0096s0031, Cagra.0104s0005, Cagra.0104s0012, Cagra.0110s0010, Cagra.0120s0001, Cagra.0133s0080, Cagra.0139s0005, Cagra.0147s0027,
Cagra.0147s0053, Cagra.0154s0001, Cagra.0154s0021, Cagra.0154s0022, Cagra.0157s0001, Cagra.0179s0016, Cagra.0202s0040, Cagra.0239s0012, Cagra.0239s0023, Cagra.0239s0052, Cagra.0248s0087, Cagra.0248s0135, Cagra.0255s0039, Cagra.0277s0006, Cagra.0301s0029, Cagra.0301s0061, Cagra.0316s0052, Cagra.0334s0008, Cagra.0334s0016, Cagra.0345s0006, Cagra.0363s0003, Cagra.0363s0004, Cagra.0389s0014, Cagra.0402s0067, Cagra.0404s0003,
Cagra.0407s0002, Cagra.0410s0005, Cagra.0418s0003, Cagra.0448s0014, Cagra.0448s0017, Cagra.0448s0045, Cagra.0450s0005, Cagra.0450s0006, Cagra.0462s0002, Cagra.0483s0004, Cagra.0483s0046, Cagra.0483s0081, Cagra.0484s0006, Cagra.0487s0019, Cagra.0495s0067, Cagra.0495s0077, Cagra.0534s0007, Cagra.0542s0004, Cagra.0542s0042, Cagra.0551s0042, Cagra.0562s0013, Cagra.0568s0113, Cagra.0568s0232, Cagra.0568s0238, Cagra.0570s0017,
Cagra.0570s0028, Cagra.0570s0040, Cagra.0578s0079, Cagra.0605s0023, Cagra.0605s0040, Cagra.0605s0054, Cagra.0605s0063, Cagra.0608s0014, Cagra.0612s0026, Cagra.0622s0003, Cagra.0629s0003, Cagra.0629s0025, Cagra.0635s0003, Cagra.0664s0004, Cagra.0664s0016, Cagra.0664s0017, Cagra.0664s0040, Cagra.0664s0050, Cagra.0664s0052, Cagra.0664s0073, Cagra.0666s0031, Cagra.0666s0036, Cagra.0684s0037, Cagra.0686s0039, Cagra.0686s0042,
Cagra.0686s0058, Cagra.0690s0048, Cagra.0690s0052, Cagra.0691s0006, Cagra.0701s0011, Cagra.0706s0005, Cagra.0716s0009, Cagra.0716s0057, Cagra.0716s0073, Cagra.0736s0028, Cagra.0751s0032, Cagra.0787s0005, Cagra.0799s0032, Cagra.0799s0037, Cagra.0799s0048, Cagra.0805s0017, Cagra.0807s0028, Cagra.0824s0036, Cagra.0824s0043, Cagra.0824s0047, Cagra.0834s0003, Cagra.0834s0038, Cagra.0834s0039, Cagra.0834s0048, Cagra.0834s0058,
Cagra.0839s0001, Cagra.0844s0003, Cagra.0887s0011, Cagra.0887s0012, Cagra.0888s0009, Cagra.0891s0033, Cagra.0894s0013, Cagra.0897s0030, Cagra.0909s0022, Cagra.0914s0003, Cagra.0914s0004, Cagra.0914s0013, Cagra.0917s0020, Cagra.0925s0002, Cagra.0925s0034, Cagra.0925s0074, Cagra.0926s0003, Cagra.0926s0012, Cagra.0926s0058, Cagra.0990s0001, Cagra.0993s0018, Cagra.0993s0034, Cagra.0998s0019, Cagra.0998s0022, Cagra.0998s0027,
Cagra.1008s0004, Cagra.1013s0025, Cagra.1013s0053, Cagra.1022s0001, Cagra.10304s0009, Cagra.1036s0022, Cagra.1036s0024, Cagra.1036s0054, Cagra.1036s0055, Cagra.1062s0035, Cagra.10726s0004, Cagra.10726s0006, Cagra.1080s0016, Cagra.1085s0064, Cagra.1085s0084, Cagra.1100s0004, Cagra.1100s0006, Cagra.11026s0002, Cagra.1110s0009, Cagra.1125s0005, Cagra.1136s0012, Cagra.1136s0013, Cagra.1136s0015, Cagra.11446s0001, Cagra.1157s0019,
Cagra.11695s0002, Cagra.1183s0004, Cagra.1189s0059, Cagra.1194s0054, Cagra.1195s0004, Cagra.1195s0024, Cagra.1209s0016, Cagra.1211s0005, Cagra.1216s0008, Cagra.1225s0009, Cagra.1226s0092, Cagra.1232s0016, Cagra.1232s0017, Cagra.1232s0018, Cagra.12529s0001, Cagra.12607s0004, Cagra.12798s0001, Cagra.12924s0002, Cagra.1301s0005, Cagra.13063s0001, Cagra.13170s0008, Cagra.1317s0065, Cagra.13365s0003, Cagra.13389s0007, Cagra.13393s0001,
Cagra.13424s0002, Cagra.1361s0044, Cagra.1361s0066, Cagra.1364s0006, Cagra.1365s0021, Cagra.1365s0079, Cagra.13726s0002, Cagra.1372s0022, Cagra.1372s0023, Cagra.1372s0024, Cagra.13895s0002, Cagra.14002s0007, Cagra.14002s0008, Cagra.1429s0007, Cagra.1491s0003, Cagra.15036s0031, Cagra.15036s0054, Cagra.1508s0054, Cagra.1508s0069, Cagra.1508s0100, Cagra.1508s0101, Cagra.1508s0136, Cagra.1517s0023, Cagra.1533s0003, Cagra.1533s0004,
Cagra.1535s0008, Cagra.15569s0001, Cagra.1561s0048, Cagra.16105s0001, Cagra.16178s0002, Cagra.1629s0089, Cagra.1632s0019, Cagra.1637s0012, Cagra.1637s0014, Cagra.1642s0015, Cagra.1642s0033, Cagra.16435s0011, Cagra.16435s0021, Cagra.1645s0004, Cagra.1655s0042, Cagra.1670s0010, Cagra.1670s0011, Cagra.1671s0027, Cagra.1671s0072, Cagra.1671s0106, Cagra.1671s0114, Cagra.1671s0118, Cagra.1671s0131, Cagra.1671s0190, Cagra.1671s0191,
Cagra.1671s0200, Cagra.1671s0225, Cagra.1671s0341, Cagra.1671s0370, Cagra.1671s0371, Cagra.1674s0003, Cagra.16763s0003, Cagra.16818s0001, Cagra.1681s0009, Cagra.1686s0001, Cagra.16896s0001, Cagra.1690s0004, Cagra.1696s0020, Cagra.1702s0002, Cagra.1704s0001, Cagra.1704s0002, Cagra.1725s0018, Cagra.1725s0019, Cagra.1742s0028, Cagra.1742s0039, Cagra.17591s0001, Cagra.17705s0001, Cagra.17706s0001, Cagra.1777s0020, Cagra.1777s0021,
Cagra.1777s0027, Cagra.1777s0032, Cagra.1787s0004, Cagra.1787s0006, Cagra.17899s0002, Cagra.1822s0062, Cagra.1822s0072, Cagra.1822s0088, Cagra.1841s0001, Cagra.1841s0004, Cagra.18459s0006, Cagra.1850s0035, Cagra.1873s0012, Cagra.1889s0004, Cagra.19043s0001, Cagra.1912s0007, Cagra.1952s0002, Cagra.1952s0006, Cagra.1961s0104, Cagra.1968s0009, Cagra.1968s0035, Cagra.1968s0143, Cagra.19694s0002, Cagra.1981s0040, Cagra.2007s0020,
Cagra.20132s0001, Cagra.20203s0001, Cagra.20949s0001, Cagra.2098s0038, Cagra.2104s0018, Cagra.21133s0001, Cagra.2117s0045, Cagra.2129s0006, Cagra.21329s0001, Cagra.2175s0027, Cagra.2181s0003, Cagra.2192s0013, Cagra.2204s0003, Cagra.2230s0005, Cagra.2236s0036, Cagra.2240s0027, Cagra.2240s0039, Cagra.22666s0002, Cagra.2281s0005, Cagra.2281s0019, Cagra.2310s0020, Cagra.2324s0005, Cagra.2337s0007, Cagra.2350s0028, Cagra.23609s0001,
Cagra.2374s0018, Cagra.2374s0019, Cagra.2374s0042, Cagra.2374s0065, Cagra.2374s0066, Cagra.2440s0001, Cagra.2460s0018, Cagra.2460s0019, Cagra.2460s0033, Cagra.2471s0007, Cagra.2475s0001, Cagra.24786s0001, Cagra.24786s0003, Cagra.25009s0001, Cagra.2519s0056, Cagra.2552s0007, Cagra.2564s0032, Cagra.2613s0001, Cagra.2622s0046, Cagra.2636s0003, Cagra.2637s0004, Cagra.26506s0001, Cagra.2654s0002, Cagra.2704s0002, Cagra.27230s0001,
Cagra.27435s0001, Cagra.27443s0001, Cagra.2762s0001, Cagra.28063s0002, Cagra.2848s0057, Cagra.28882s0001, Cagra.2897s0014, Cagra.2897s0021, Cagra.29035s0001, Cagra.29065s0001, Cagra.2920s0002, Cagra.2920s0004, Cagra.30140s0001, Cagra.3055s0012, Cagra.3086s0005, Cagra.3126s0018, Cagra.3132s0017, Cagra.3132s0028, Cagra.3136s0001, Cagra.3145s0001, Cagra.3166s0037, Cagra.3166s0065, Cagra.3166s0077, Cagra.3217s0004, Cagra.3262s0016,
Cagra.3262s0018, Cagra.3267s0001, Cagra.3285s0016, Cagra.3325s0010, Cagra.3356s0007, Cagra.3356s0020, Cagra.3356s0070, Cagra.3356s0080, Cagra.3356s0092, Cagra.3364s0010, Cagra.3366s0019, Cagra.3402s0002, Cagra.3413s0002, Cagra.3449s0002, Cagra.3467s0041, Cagra.3489s0002, Cagra.3501s0139, Cagra.3501s0152, Cagra.3517s0019, Cagra.3517s0030, Cagra.3641s0021, Cagra.3744s0006, Cagra.3756s0003, Cagra.3782s0014, Cagra.3782s0015,
Cagra.3823s0009, Cagra.3834s0014, Cagra.3841s0004, Cagra.3924s0011, Cagra.4003s0007, Cagra.4003s0016, Cagra.4006s0006, Cagra.4031s0015, Cagra.4044s0001, Cagra.4082s0013, Cagra.4082s0026, Cagra.4091s0006, Cagra.4091s0016, Cagra.4091s0027, Cagra.4169s0008, Cagra.4195s0007, Cagra.4205s0007, Cagra.4268s0010, Cagra.4273s0004, Cagra.4318s0001, Cagra.4354s0002, Cagra.4395s0099, Cagra.4395s0181, Cagra.4395s0209, Cagra.4396s0072,
Cagra.4431s0004, Cagra.4444s0001, Cagra.4491s0014, Cagra.4538s0002, Cagra.4586s0006, Cagra.4622s0011, Cagra.4627s0002, Cagra.4701s0012, Cagra.4714s0005, Cagra.4877s0001, Cagra.4909s0034, Cagra.4960s0002, Cagra.4961s0003, Cagra.5017s0007, Cagra.5058s0011, Cagra.5070s0002, Cagra.5172s0004, Cagra.5180s0003, Cagra.5222s0002, Cagra.5222s0004, Cagra.5224s0003, Cagra.5323s0003, Cagra.5414s0005, Cagra.5557s0005, Cagra.5647s0046,
Cagra.5647s0047, Cagra.5742s0020, Cagra.5770s0008, Cagra.5864s0002, Cagra.5868s0001, Cagra.5905s0002, Cagra.5905s0012, Cagra.5928s0001, Cagra.5950s0004, Cagra.6054s0004, Cagra.6133s0004, Cagra.6133s0005, Cagra.6133s0011, Cagra.6152s0006, Cagra.6152s0007, Cagra.6160s0017, Cagra.6160s0018, Cagra.6254s0045, Cagra.6254s0047, Cagra.6273s0008, Cagra.6304s0002, Cagra.6321s0005, Cagra.6372s0011, Cagra.6388s0001, Cagra.6624s0041,
Cagra.6767s0002, Cagra.6777s0007, Cagra.6942s0031, Cagra.6942s0039, Cagra.6952s0022, Cagra.7053s0007, Cagra.7055s0003, Cagra.7149s0001, Cagra.7245s0001, Cagra.7247s0002, Cagra.7352s0013, Cagra.7354s0004, Cagra.7458s0002, Cagra.7526s0013, Cagra.7999s0005, Cagra.8005s0020, Cagra.8153s0007, Cagra.8367s0003, Cagra.8372s0006, Cagra.8372s0009, Cagra.8372s0013, Cagra.8372s0016, Cagra.8472s0005, Cagra.8586s0005, Cagra.8641s0002,
Cagra.8807s0005, Cagra.8942s0001, Cagra.9568s0009, Cagra.9701s0003, Cagra.9801s0015
